Tyrosine metabolism - Candidatus Formimonas warabiya
KEGG pathway fwa00350
Organism: Candidatus Formimonas warabiya (Prokaryotes > Bacteria > Clostridia > Formimonas)
Projected from a reference pathway through KEGG orthologs, so not all of it need apply to this organism.
Class: Metabolism > Amino acid metabolism

[Reactions]
* L-Tyrosine <=> 3-(4-Hydroxyphenyl)pyruvate. L-Tyrosine + 2-Oxoglutarate <=> 3-(4-Hydroxyphenyl)pyruvate + L-Glutamate (R00734, EC 2.6.1.9). Catalysed by histidinol-phosphate aminotransferase: DCMF_00295, DCMF_24495, DCMF_26330, DCMF_26440, DCMF_26640.
* 3,4-Dihydroxyphenylethyleneglycol <=> 3,4-Dihydroxymandelaldehyde. 3,4-Dihydroxyphenylethyleneglycol + NAD+ <=> 3,4-Dihydroxymandelaldehyde + NADH + H+ (R04880, EC 1.1.1.1). Catalysed by alcohol dehydrogenase: DCMF_09040, DCMF_16920.
